Xylene degradation - Thermobaculum terrenum
KEGG pathway ttr00622
Organism: Thermobaculum terrenum (Prokaryotes > Bacteria > Chloroflexota > Thermobaculum)
Derived from the reference map by orthology, which does not show that the pathway is active here.
Class: Metabolism > Xenobiotics biodegradation and metabolism

## Reactions
  4-Methylcatechol => 2-Hydroxy-5-methyl-cis,cis-muconic semialdehyde. 4-Methylcatechol + Oxygen <=> 2-Hydroxy-5-methyl-cis,cis-muconic semialdehyde (R05295, EC 1.13.11.2). Catalysed by catechol 2,3-dioxygenase: Tter_0668.
  2,3-Dihydroxytoluene => 2-Hydroxy-6-keto-2,4-heptadienoate. 2,3-Dihydroxytoluene + Oxygen <=> 2-Hydroxy-6-keto-2,4-heptadienoate (R04089, EC 1.13.11.2). Catalysed by catechol 2,3-dioxygenase: Tter_0668.
